Nicotinate and nicotinamide metabolism - Halobacteroides halobius
KEGG pathway hhl00760
Organism: Halobacteroides halobius (Prokaryotes > Bacteria > Clostridia > Halobacteroides)
Projected from a reference pathway through KEGG orthologs, so not all of it need apply to this organism.
Only part of this genome's gene assignments is listed here.
Class: Metabolism > Metabolism of cofactors and vitamins

[NAD biosynthesis, aspartate => quinolinate => NAD (module M00115, complete in this genome)]
Step 1: L-Aspartate => Iminoaspartate. L-Aspartate + Oxygen <=> Iminoaspartate + Hydrogen peroxide (R00481, EC 1.4.3.16). Catalysed by L-aspartate oxidase: Halha_1151.
Step 2: Iminoaspartate => Quinolinate. Quinolinate + 2 H2O + Orthophosphate <=> Iminoaspartate + Glycerone phosphate (R04292, EC 2.5.1.72). Catalysed by quinolinate synthase: Halha_1150.
Step 3: Quinolinate => Nicotinate D-ribonucleotide. Nicotinate D-ribonucleotide + Diphosphate + CO2 <=> Quinolinate + 5-Phospho-alpha-D-ribose 1-diphosphate (R03348, EC 2.4.2.19). Catalysed by nicotinate-nucleotide pyrophosphorylase (carboxylating): Halha_1152.
Step 4: Nicotinate D-ribonucleotide <=> Deamino-NAD+. ATP + Nicotinate D-ribonucleotide <=> Diphosphate + Deamino-NAD+ (R03005, EC 2.7.7.18). Catalysed by nicotinate-nucleotide adenylyltransferase: Halha_1917.
Step 5: Deamino-NAD+ => NAD+. ATP + Deamino-NAD+ + Ammonia <=> AMP + Diphosphate + NAD+ (R00189, EC 6.3.1.5). Catalysed by NAD+ synthase: Halha_2543.

[Further reactions]
* Nicotinate => 6-Hydroxynicotinate. Nicotinate + NADP+ + H2O <=> 6-Hydroxynicotinate + NADPH + H+ (R01720, EC 1.17.1.5). Catalysed by nicotinate dehydrogenase large molybdopterin subunit: Halha_1050.
* Nicotinate D-ribonucleotide <=> Nicotinate. Nicotinate D-ribonucleotide + Diphosphate + ADP + Orthophosphate <=> Nicotinate + 5-Phospho-alpha-D-ribose 1-diphosphate + ATP + H2O + H+ (R01724, EC 6.3.4.21). Catalysed by nicotinate phosphoribosyltransferase: Halha_2129.
* Nicotinate D-ribonucleotide => Nicotinate D-ribonucleoside. Nicotinate D-ribonucleotide + H2O <=> Nicotinate D-ribonucleoside + Orthophosphate (R03346, EC 3.1.3.5). Catalysed by 5'/3'-nucleotidase: Halha_0746; 2',3'-cyclic-nucleotide 2'-phosphodiesterase / 3'-nucleotidase / 5'-nucleotidase: Halha_1664; 5'-nucleotidase / UDP-sugar diphosphatase: Halha_1128.
* Nicotinate D-ribonucleoside <=> Nicotinate. Nicotinate D-ribonucleoside + Orthophosphate <=> Nicotinate + alpha-D-Ribose 1-phosphate + H+ (R02295, EC 2.4.2.1). Catalysed by purine-nucleoside phosphorylase: Halha_0582; purine-nucleoside phosphorylase: Halha_1215.
* Nicotinamide D-ribonucleotide <=> NAD+. ATP + Nicotinamide D-ribonucleotide <=> Diphosphate + NAD+ (R00137, EC 2.7.7.18). Catalysed by nicotinate-nucleotide adenylyltransferase: Halha_1917.
* NAD+ => NADP+. ATP + NAD+ <=> ADP + NADP+ (R00104, EC 2.7.1.23). Catalysed by NAD+ kinase: Halha_0564.
* Nicotinamide D-ribonucleotide => Nicotinamide-beta-riboside. Nicotinamide D-ribonucleotide + H2O <=> Nicotinamide-beta-riboside + Orthophosphate (R02323, EC 3.1.3.5). Catalysed by 5'/3'-nucleotidase: Halha_0746; 2',3'-cyclic-nucleotide 2'-phosphodiesterase / 3'-nucleotidase / 5'-nucleotidase: Halha_1664; 5'-nucleotidase / UDP-sugar diphosphatase: Halha_1128.
* Nicotinamide-beta-riboside <=> Nicotinamide. Nicotinamide-beta-riboside + Orthophosphate <=> Nicotinamide + alpha-D-Ribose 1-phosphate (R02294, EC 2.4.2.1). Catalysed by purine-nucleoside phosphorylase: Halha_0582; purine-nucleoside phosphorylase: Halha_1215.

[Modules complete in this genome]
* NAD biosynthesis, aspartate => quinolinate => NAD (M00115)
